Pathway: Riboflavin metabolism - Pyrus communis (pear)
KEGG pathway pcox00740
Organism: Pyrus communis (pear) (Eukaryotes > Plants > Eudicots > Rose family)
Derived from the reference map by orthology, which does not show that the pathway is active here.
Only part of this genome's gene assignments is listed here.
Class: Metabolism > Metabolism of cofactors and vitamins

Riboflavin biosynthesis, plants and bacteria, GTP => riboflavin/FMN/FAD (module M00125, complete in this genome)
1) GTP => 2,5-Diamino-6-(5-phospho-D-ribosylamino)pyrimidin-4(3H)-one. GTP + 4 H2O <=> Formate + 2,5-Diamino-6-(5-phospho-D-ribosylamino)pyrimidin-4(3H)-one + 2 Orthophosphate (R00425, EC 3.5.4.25). Catalysed by 3,4-dihydroxy 2-butanone 4-phosphate synthase / GTP cyclohydrolase II: RIBA3 (137716489), 137720478.
2) 2,5-Diamino-6-(5-phospho-D-ribosylamino)pyrimidin-4(3H)-one => 5-Amino-6-(5'-phosphoribosylamino)uracil. Reaction R03459.
3) 5-Amino-6-(5'-phosphoribosylamino)uracil => 5-Amino-6-(5'-phospho-D-ribitylamino)uracil. Reaction R03458.
4) 5-Amino-6-(5'-phospho-D-ribitylamino)uracil => 5-Amino-6-(1-D-ribitylamino)uracil. 5-Amino-6-(5'-phospho-D-ribitylamino)uracil + H2O <=> 5-Amino-6-(1-D-ribitylamino)uracil + Orthophosphate (R07280, EC 3.1.3.104). Catalysed by FMN hydrolase / 5-amino-6-(5-phospho-D-ribitylamino)uracil phosphatase: 137745974; 5-amino-6-(5-phospho-D-ribitylamino)uracil phosphatase: 137710608.
5) New starting compound: D-Ribulose 5-phosphate => L-3,4-Dihydroxybutan-2-one 4-phosphate. D-Ribulose 5-phosphate <=> L-3,4-Dihydroxybutan-2-one 4-phosphate + Formate (R07281, EC 4.1.99.12). Catalysed by 3,4-dihydroxy 2-butanone 4-phosphate synthase / GTP cyclohydrolase II: RIBA3, 137720478.
6) 5-Amino-6-(1-D-ribitylamino)uracil + L-3,4-Dihydroxybutan-2-one 4-phosphate => 6,7-Dimethyl-8-(D-ribityl)lumazine. 5-Amino-6-(1-D-ribitylamino)uracil + L-3,4-Dihydroxybutan-2-one 4-phosphate <=> 6,7-Dimethyl-8-(D-ribityl)lumazine + 2 H2O + Orthophosphate (R04457, EC 2.5.1.78). Catalysed by 6,7-dimethyl-8-ribityllumazine synthase: COS1 (137718713).
7) 6,7-Dimethyl-8-(D-ribityl)lumazine => Riboflavin. Reaction R00066.
8) Riboflavin => FMN. ATP + Riboflavin <=> ADP + FMN (R00549, EC 2.7.1.26). Catalysed by riboflavin kinase / FMN hydrolase: 137709391, FMN/FHY (137727568), 137740699.
9) FMN => FAD. ATP + FMN <=> Diphosphate + FAD (R00161, EC 2.7.7.2). Catalysed by FAD synthetase: 137731881.

Further reactions
FMN => Riboflavin. FMN + H2O <=> Riboflavin + Orthophosphate (R00548, EC 3.1.3.102, 3.1.3.2). Catalysed by tartrate-resistant acid phosphatase type 5: 137711107, 137713024; FMN hydrolase / 5-amino-6-(5-phospho-D-ribitylamino)uracil phosphatase: 137745974; riboflavin kinase / FMN hydrolase: 137709391, FMN/FHY, 137740699.
FAD => FMN. FAD + H2O <=> AMP + FMN (R00160, EC 3.6.1.9). Catalysed by ectonucleotide pyrophosphatase/phosphodiesterase family member 1/3: 137747687.
Prenol => Dimethylallyl phosphate. Prenol + ATP <=> Dimethylallyl phosphate + ADP (R12897, EC 2.7.1.-). Catalysed by hydroxyethylthiazole kinase: 137738003.

Modules complete in this genome
Riboflavin biosynthesis, plants and bacteria, GTP => riboflavin/FMN/FAD (M00125)
